Complex: Predicted complex CTCFL-DDX49-OTX2
Organism: Homo sapiens
Complex Portal accession: CPX-20815

Components:
- OTX2 (Homeobox protein OTX2, UniProt P32243)
- CTCFL (Transcriptional repressor CTCFL, UniProt Q8NI51)
- DDX49 (Probable ATP-dependent RNA helicase DDX49, UniProt Q9Y6V7)

hu.MAP: huMAP3_14152.1
Evidence: machine learning method evidence used in automatic assertion (ECO:0008004)